One carbon pool by folate - Brevundimonas diminuta
KEGG pathway bdm00670
Organism: Brevundimonas diminuta (Prokaryotes > Bacteria > Alphaproteobacteria > Brevundimonas)
The steps and any description are KEGG's general ones. This genome's genes are matched to them by orthology.
Class: Metabolism > Metabolism of cofactors and vitamins

C1-unit interconversion, prokaryotes (module M00140, partly present):
1. Tetrahydrofolate <=> 5,10-Methylenetetrahydrofolate. 5,10-Methylenetetrahydrofolate + Glycine + H2O <=> Tetrahydrofolate + L-Serine (R00945, EC 2.1.2.1). Catalysed by glycine hydroxymethyltransferase: EQG53_10990, EQG53_01425.
2. 5,10-Methylenetetrahydrofolate <=> 5,10-Methenyltetrahydrofolate. 5,10-Methylenetetrahydrofolate + NADP+ <=> 5,10-Methenyltetrahydrofolate + NADPH (R01220, EC 1.5.1.5). Catalysed by methylenetetrahydrofolate dehydrogenase (NADP+) / methenyltetrahydrofolate cyclohydrolase: folD (EQG53_10795).
3. 5,10-Methenyltetrahydrofolate <=> 10-Formyltetrahydrofolate. 5,10-Methenyltetrahydrofolate + H2O <=> 10-Formyltetrahydrofolate + H+ (R01655, EC 3.5.4.9). Catalysed by methylenetetrahydrofolate dehydrogenase (NADP+) / methenyltetrahydrofolate cyclohydrolase: folD.
4. 10-Formyltetrahydrofolate <=> Tetrahydrofolate. Reaction R00943. No gene is listed for this step.

Further reactions:
- 5-Methyltetrahydrofolate <=> Tetrahydrofolate. 5-Methyltetrahydrofolate + L-Homocysteine <=> Tetrahydrofolate + L-Methionine (R00946, EC 2.1.1.13). Catalysed by 5-methyltetrahydrofolate--homocysteine methyltransferase: EQG53_10640, EQG53_10645.
- Tetrahydrofolate <=> 5,10-Methylenetetrahydrofolate. [Protein]-S8-aminomethyldihydrolipoyllysine + Tetrahydrofolate <=> Dihydrolipoylprotein + 5,10-Methylenetetrahydrofolate + Ammonia (R04125, EC 2.1.2.10). Catalysed by glycine cleavage system T protein (aminomethyltransferase): gcvT (EQG53_07140).
- 5,10-Methylenetetrahydrofolate <=> Dihydrofolate. dUMP + 5,10-Methylenetetrahydrofolate <=> Dihydrofolate + dTMP (R02101, EC 2.1.1.45). Catalysed by thymidylate synthase: EQG53_12800.
- Dihydrofolate <=> Tetrahydrofolate. Tetrahydrofolate + NAD+ <=> Dihydrofolate + NADH + H+ (R00936, EC 1.5.1.3). Catalysed by dihydrofolate reductase: EQG53_12820.
- Dihydrofolate <=> Tetrahydrofolate. Tetrahydrofolate + NADP+ <=> Dihydrofolate + NADPH + H+ (R00939, EC 1.5.1.3). Catalysed by dihydrofolate reductase: EQG53_12820.
- 5,10-Methylenetetrahydrofolate => 5-Methyltetrahydrofolate. 5-Methyltetrahydrofolate + NAD+ <=> 5,10-Methylenetetrahydrofolate + NADH + H+ (R07168, EC 1.5.1.54). Catalysed by methylenetetrahydrofolate reductase (NADH): metF (EQG53_10650).
- 5,10-Methenyltetrahydrofolate => Folinic acid. Folinic acid <=> 5,10-Methenyltetrahydrofolate + H2O (R02300, EC 2.1.2.10). Catalysed by glycine cleavage system T protein (aminomethyltransferase): gcvT.
- Folinic acid => 5,10-Methenyltetrahydrofolate. ATP + Folinic acid + H+ <=> ADP + Orthophosphate + 5,10-Methenyltetrahydrofolate (R02301, EC 6.3.3.2). Catalysed by 5-formyltetrahydrofolate cyclo-ligase: EQG53_16395.
- 5,10-Methenyltetrahydrofolate => Tetrahydrofolate. 5'-Phosphoribosylglycinamide + 5,10-Methenyltetrahydrofolate + H2O <=> 5'-Phosphoribosyl-N-formylglycinamide + Tetrahydrofolate (R04326, EC 2.1.2.2). Catalysed by phosphoribosylglycinamide formyltransferase 1: EQG53_14470.
- 10-Formyltetrahydrofolate => Tetrahydrofolate. L-Methionyl-tRNA + 10-Formyltetrahydrofolate <=> Tetrahydrofolate + N-Formylmethionyl-tRNA (R03940, EC 2.1.2.9). Catalysed by methionyl-tRNA formyltransferase: EQG53_01455.
- 10-Formyltetrahydrofolate <=> Tetrahydrofolate. 10-Formyltetrahydrofolate + 5'-Phosphoribosylglycinamide <=> Tetrahydrofolate + 5'-Phosphoribosyl-N-formylglycinamide (R04325, EC 2.1.2.2). Catalysed by phosphoribosylglycinamide formyltransferase 1: EQG53_14470.
- 10-Formyltetrahydrofolate <=> Tetrahydrofolate. 10-Formyltetrahydrofolate + 1-(5'-Phosphoribosyl)-5-amino-4-imidazolecarboxamide <=> Tetrahydrofolate + 1-(5'-Phosphoribosyl)-5-formamido-4-imidazolecarboxamide (R04560, EC 2.1.2.3). Catalysed by phosphoribosylaminoimidazolecarboxamide formyltransferase / IMP cyclohydrolase: purH (EQG53_03465).
- Folate => Tetrahydrofolate. Tetrahydrofolate + 2 NAD+ <=> Folate + 2 NADH + 2 H+ (R00937, EC 1.5.1.3). Catalysed by dihydrofolate reductase: EQG53_12820.
- Folate => Tetrahydrofolate. Tetrahydrofolate + 2 NADP+ <=> Folate + 2 NADPH + 2 H+ (R00940, EC 1.5.1.3). Catalysed by dihydrofolate reductase: EQG53_12820.
- Folate <=> Dihydrofolate. Dihydrofolate + NAD+ <=> Folate + NADH + H+ (R02235, EC 1.5.1.3). Catalysed by dihydrofolate reductase: EQG53_12820.
- Folate <=> Dihydrofolate. Dihydrofolate + NADP+ <=> Folate + NADPH + H+ (R02236, EC 1.5.1.3). Catalysed by dihydrofolate reductase: EQG53_12820.

Modules complete in this genome:
- Tetrahydrofolate biosynthesis, GTP => THF (M00126)
- Methionine degradation (M00035)
- Cysteine biosynthesis, homocysteine + serine => cysteine (M00338)
- Glycine cleavage system (M00621)
